A KEGG organism pathway
Organism: Bacillus xiamenensis (Prokaryotes > Bacteria > Bacilli > Bacillus)
Derived from the reference map by orthology, which does not show that the pathway is active here.

Interactions and regulation (reference wiring, genes placed by orthology):
  Key: -> activation, -| inhibition, => induced expression, =| repressed expression, --- binding, -+- dissociation, ..> indirect effect, -/- lost interaction, ... state change.
  BK049_14610 [dltD] --- BK049_14600 [dltB]
  BK049_14605 [dltC] --- D-Alanine

Genes:
  BK049_07285: N-acetylmuramoyl-L-alanine amidase CwlD [K01448; EC 3.5.1.28]
  BK049_10775: N-acetylmuramoyl-L-alanine amidase [K01448; EC 3.5.1.28]
  BK049_11820: N-acetylmuramoyl-L-alanine amidase [K01448; EC 3.5.1.28]
  BK049_14990: N-acetylmuramoyl-L-alanine amidase [K01448; EC 3.5.1.28]
  BK049_18510: N-acetylmuramoyl-L-alanine amidase [K01448; EC 3.5.1.28]
  BK049_02090: serine protease [K04771; EC 3.4.21.107]
  BK049_12260: serine protease [K04771; EC 3.4.21.107]
  BK049_14595: D-alanine--poly(phosphoribitol) ligase subunit 1 [K03367; EC 6.1.1.13]
  BK049_14600: D-alanyl-lipoteichoic acid biosynthesis protein DltB [K03739]
  BK049_14605: D-alanine--poly(phosphoribitol) ligase subunit 2 [K14188; EC 6.1.1.13]
  BK049_14610: D-alanyl-lipoteichoic acid biosynthesis protein DltD [K03740]
  BK049_04055: phosphatidylglycerol lysyltransferase [K14205; EC 2.3.2.3]

The pathway described above: Cationic antimicrobial peptide (CAMP) resistance - Bacillus xiamenensis
KEGG pathway bxi01503
Class: Human Diseases > Drug resistance: antimicrobial

Cationic antimicrobial peptides (CAMPs) play an important role in host defense against microbial infection and are key components of the innate immune response. These are found among all classes of life ranging from prokaryotes to humans. In addition to the natural peptides, thousands of synthetic variants have been produced. CAMPs weaken the integrity of the bacterial inner and outer membranes and subsequently kill bacterial cells. On the other hand, bacteria have developed a number of mechanisms against CAMPs. These resistance mechanisms include decreased affinity to CAMPs by substitution of anionic cell surface constituents with cationic molecules; biosynthesis and crosslinking of cell envelope components; external trapping mechanisms that bind or neutralize the CAMPs by direct secretion of proteins, or the release of CAMPs binding molecules from the host cell surface; membrane efflux pumps; and production of peptidases.
